Organism: Tepidamorphus gemmatus. Proteins placed by automatic annotation (unreviewed entries).

Sub-pathway: L-serine from 3-phospho-D-glycerate
Step 1 of 3: phosphoglycerate dehydrogenase (EC 1.1.1.95); 2-oxoglutarate reductase (EC 1.1.1.399). Genes: EDC22_101239 (A0A4R3MJ25)
  (2R)-3-phosphoglycerate + NAD(+) = 3-phosphooxypyruvate + NADH + H(+) [RHEA:12641]
  (R)-2-hydroxyglutarate + NAD(+) = 2-oxoglutarate + NADH + H(+) [RHEA:49612]
Step 2 of 3: phosphoserine transaminase (EC 2.6.1.52). Genes: EDC22_101238 (A0A4R3MJ64)
  O-phospho-L-serine + 2-oxoglutarate = 3-phosphooxypyruvate + L-glutamate [RHEA:14329]
Step 3 of 3: phosphoserine phosphatase (EC 3.1.3.3). Genes: EDC22_10913 (A0A4R3M7S8)
  O-phospho-D-serine + H2O = D-serine + phosphate [RHEA:24873]
  O-phospho-L-serine + H2O = L-serine + phosphate [RHEA:21208]

Pathway: L-serine biosynthesis (amino-acid biosynthesis) in Tepidamorphus gemmatus.
